Pathway: Vitamin B6 metabolism - Marinobacter flavimaris
KEGG pathway mfli00750
Organism: Marinobacter flavimaris (Prokaryotes > Bacteria > other Gammaproteobacteria > Marinobacter)
Derived from the reference map by orthology, which does not show that the pathway is active here.
Only part of this genome's gene assignments is listed here.
Class: Metabolism > Metabolism of cofactors and vitamins

Pyridoxal phosphate biosynthesis, erythrose-4P => pyridoxal-P (module M00124, complete in this genome):
(1) D-Erythrose 4-phosphate <=> 4-Phospho-D-erythronate. D-Erythrose 4-phosphate + NAD+ + H2O <=> 4-Phospho-D-erythronate + NADH + H+ (R01825, EC 1.2.1.72). Catalysed by D-erythrose 4-phosphate dehydrogenase: gap (ACGK9W_12575).
(2) 4-Phospho-D-erythronate <=> 2-Oxo-3-hydroxy-4-phosphobutanoate. 4-Phospho-D-erythronate + NAD+ <=> 2-Oxo-3-hydroxy-4-phosphobutanoate + NADH + H+ (R04210, EC 1.1.1.290). Catalysed by erythronate-4-phosphate dehydrogenase: pdxB (ACGK9W_08050).
(3) 2-Oxo-3-hydroxy-4-phosphobutanoate <=> O-Phospho-4-hydroxy-L-threonine. O-Phospho-4-hydroxy-L-threonine + 2-Oxoglutarate <=> 2-Oxo-3-hydroxy-4-phosphobutanoate + L-Glutamate (R05085, EC 2.6.1.52). Catalysed by phosphoserine aminotransferase: serC (ACGK9W_04345).
(4) O-Phospho-4-hydroxy-L-threonine => 2-Amino-3-oxo-4-phosphonooxybutyrate. O-Phospho-4-hydroxy-L-threonine + NAD+ <=> 2-Amino-3-oxo-4-phosphonooxybutyrate + NADH + H+ (R05681, EC 1.1.1.262). Catalysed by 4-hydroxythreonine-4-phosphate dehydrogenase: pdxA (ACGK9W_14445).
(5) 2-Amino-3-oxo-4-phosphonooxybutyrate => 3-Amino-2-oxopropyl phosphate. 2-Amino-3-oxo-4-phosphonooxybutyrate <=> 3-Amino-2-oxopropyl phosphate + CO2 (R07406, EC 1.1.1.262). Catalysed by 4-hydroxythreonine-4-phosphate dehydrogenase: pdxA.
(6) 3-Amino-2-oxopropyl phosphate => Pyridoxine phosphate. 3-Amino-2-oxopropyl phosphate + 1-Deoxy-D-xylulose 5-phosphate <=> Pyridoxine phosphate + Orthophosphate + 2 H2O (R05838, EC 2.6.99.2). Catalysed by pyridoxine 5-phosphate synthase: pdxJ (ACGK9W_01260).
(7) Pyridoxine phosphate => Pyridoxal phosphate. Pyridoxine phosphate + Oxygen <=> Hydrogen peroxide + Pyridoxal phosphate (R00278, EC 1.4.3.5). Catalysed by pyridoxamine 5'-phosphate oxidase: pdxH (ACGK9W_17475).

Further reactions:
O-Phospho-4-hydroxy-L-threonine => 4-Hydroxy-L-threonine. O-Phospho-4-hydroxy-L-threonine + H2O <=> 4-Hydroxy-L-threonine + Orthophosphate (R05086, EC 4.2.3.1). Catalysed by threonine synthase: thrC (ACGK9W_01150).
Pyridoxine <=> Pyridoxal. Pyridoxine + Oxygen <=> Pyridoxal + Hydrogen peroxide (R01711, EC 1.4.3.5). Catalysed by pyridoxamine 5'-phosphate oxidase: pdxH.
Pyridoxamine phosphate => Pyridoxal phosphate. Pyridoxamine phosphate + H2O + Oxygen <=> Pyridoxal phosphate + Ammonia + Hydrogen peroxide (R00277, EC 1.4.3.5). Catalysed by pyridoxamine 5'-phosphate oxidase: pdxH.
Pyridoxamine <=> Pyridoxal. Pyridoxamine + H2O + Oxygen <=> Pyridoxal + Ammonia + Hydrogen peroxide (R01710, EC 1.4.3.5). Catalysed by pyridoxamine 5'-phosphate oxidase: pdxH.

Modules complete in this genome:
Pyridoxal phosphate biosynthesis, erythrose-4P => pyridoxal-P (M00124)
